Pathway: Nicotinate and nicotinamide metabolism - Halorhodospira halochloris
KEGG pathway hhk00760
Organism: Halorhodospira halochloris (Prokaryotes > Bacteria > other Gammaproteobacteria > Halorhodospira)
Projected from a reference pathway through KEGG orthologs, so not all of it need apply to this organism.
Class: Metabolism > Metabolism of cofactors and vitamins

## NAD biosynthesis, aspartate => quinolinate => NAD (module M00115, complete in this genome)
1. L-Aspartate => Iminoaspartate. L-Aspartate + Oxygen <=> Iminoaspartate + Hydrogen peroxide (R00481, EC 1.4.3.16). Catalysed by L-aspartate oxidase: nadB (HH1059_16070).
2. Iminoaspartate => Quinolinate. Quinolinate + 2 H2O + Orthophosphate <=> Iminoaspartate + Glycerone phosphate (R04292, EC 2.5.1.72). Catalysed by quinolinate synthase: nadA (HH1059_15070).
3. Quinolinate => Nicotinate D-ribonucleotide. Nicotinate D-ribonucleotide + Diphosphate + CO2 <=> Quinolinate + 5-Phospho-alpha-D-ribose 1-diphosphate (R03348, EC 2.4.2.19). Catalysed by nicotinate-nucleotide pyrophosphorylase (carboxylating): nadC (HH1059_17760).
4. Nicotinate D-ribonucleotide <=> Deamino-NAD+. ATP + Nicotinate D-ribonucleotide <=> Diphosphate + Deamino-NAD+ (R03005, EC 2.7.7.18). Catalysed by nicotinate-nucleotide adenylyltransferase: nadD (HH1059_18730).
5. Deamino-NAD+ => NAD+. ATP + Deamino-NAD+ + L-Glutamine + H2O <=> AMP + Diphosphate + NAD+ + L-Glutamate (R00257, EC 6.3.5.1). Catalysed by NAD+ synthase (glutamine-hydrolysing): nadE (HH1059_02180).

## Further reactions
* Succinate semialdehyde => Succinate. Succinate semialdehyde + NAD+ + H2O <=> Succinate + NADH + H+ (R00713, EC 1.2.1.16). Catalysed by succinate-semialdehyde dehydrogenase / glutarate-semialdehyde dehydrogenase: gabD-2 (HH1059_16790).
* Succinate semialdehyde => Succinate. Succinate semialdehyde + NADP+ + H2O <=> Succinate + NADPH + H+ (R00714, EC 1.2.1.16, 1.2.1.79). Catalysed by succinate-semialdehyde dehydrogenase / glutarate-semialdehyde dehydrogenase: gabD-2.
* Nicotinate D-ribonucleotide => Nicotinate D-ribonucleoside. Nicotinate D-ribonucleotide + H2O <=> Nicotinate D-ribonucleoside + Orthophosphate (R03346, EC 3.1.3.5). Catalysed by 5'/3'-nucleotidase: surE (HH1059_07900).
* Deamino-NAD+ => Nicotinate D-ribonucleotide. Deamino-NAD+ + H2O <=> AMP + Nicotinate D-ribonucleotide (R03004, EC 3.6.1.9). Catalysed by nucleoside triphosphate diphosphatase: HH1059_08460.
* NAD+ => Nicotinamide D-ribonucleotide. NAD+ + H2O <=> AMP + Nicotinamide D-ribonucleotide (R00103, EC 3.6.1.9). Catalysed by nucleoside triphosphate diphosphatase: HH1059_08460.
* Nicotinamide D-ribonucleotide <=> NAD+. ATP + Nicotinamide D-ribonucleotide <=> Diphosphate + NAD+ (R00137, EC 2.7.7.18). Catalysed by nicotinate-nucleotide adenylyltransferase: nadD.
* NAD+ => NADP+. ATP + NAD+ <=> ADP + NADP+ (R00104, EC 2.7.1.23). Catalysed by NAD+ kinase: nadK (HH1059_07460).
* NAD+ => Nicotinamide. NAD+ + Histone N6-acetyl-L-lysine + H2O <=> Nicotinamide + Histone-L-lysine + O-Acetyl-ADP-ribose + H+ (R10633, EC 2.3.1.286). Catalysed by NAD-dependent protein deacetylase/lipoamidase: cobB_2 (HH1059_06410).
* NAD+ => Nicotinamide. NAD+ + Protein N6-acetyl-L-lysine + H2O <=> Nicotinamide + Protein lysine + O-Acetyl-ADP-ribose + H+ (R10634, EC 2.3.1.286). Catalysed by NAD-dependent protein deacetylase/lipoamidase: cobB_2.
* NAD+ <=> NADP+. NADPH + NAD+ + H+ <=> NADP+ + NADH + H+ (R13176, EC 7.1.1.1). Catalysed by proton-translocating NAD(P)+ transhydrogenase subunit alpha: HH1059_01800, HH1059_01810; proton-translocating NAD(P)+ transhydrogenase subunit beta: HH1059_01820.
* Nicotinamide D-ribonucleotide => Nicotinate D-ribonucleotide. Nicotinamide D-ribonucleotide + H2O <=> Nicotinate D-ribonucleotide + Ammonia (R02322, EC 3.5.1.42). Catalysed by nicotinamide-nucleotide amidase: pncC (HH1059_14480).
* Nicotinamide D-ribonucleotide => Nicotinamide-beta-riboside. Nicotinamide D-ribonucleotide + H2O <=> Nicotinamide-beta-riboside + Orthophosphate (R02323, EC 3.1.3.5). Catalysed by 5'/3'-nucleotidase: surE.

## Modules complete in this genome
* NAD biosynthesis, aspartate => quinolinate => NAD (M00115)
